Organism: Gemmobacter lutimaris. Proteins placed by automatic annotation (unreviewed entries).

Member: 3-hydroxyisobutyrate dehydrogenase (EC 1.1.1.31). Genes: mmsB (D2N39_01130, A0A398BVJ7)
  3-hydroxy-2-methylpropanoate + NAD(+) = 2-methyl-3-oxopropanoate + NADH + H(+) [RHEA:17681]

Pathway: L-valine degradation (amino-acid degradation) in Gemmobacter lutimaris.
